Organism: Davidia involucrata
Source: MapMan bin assignment (PLAZA 5.0)

Genes assigned to this bin (2):
- Dinv14704
- Dinv27262

MapMan bin: Carbohydrate metabolism > nucleotide sugar biosynthesis > UDP-D-glucuronic acid biosynthesis > myo-inositol oxidation pathway (MIOP) > multifunctional UDP-monosaccharide pyrophosphorylase
Identifier: 3.13.3.2.3
Parent bin: Carbohydrate metabolism > nucleotide sugar biosynthesis > UDP-D-glucuronic acid biosynthesis > myo-inositol oxidation pathway (MIOP)
